# Starch and sucrose metabolism - Sphingomonas glaciei
KEGG pathway sglc00500
Organism: Sphingomonas glaciei (Prokaryotes > Bacteria > Alphaproteobacteria > Sphingomonas)
Derived from the reference map by orthology, which does not show that the pathway is active here.
Class: Metabolism > Carbohydrate metabolism

Reactions:
  D-Glucose 1-phosphate => UDP-glucose. UTP + D-Glucose 1-phosphate <=> Diphosphate + UDP-glucose (R00289, EC 2.7.7.9). Catalysed by UTP--glucose-1-phosphate uridylyltransferase: galU (M1K48_11455).
  D-Glucose 6-phosphate <=> D-Fructose 6-phosphate (R00771, EC 5.3.1.9). Catalysed by glucose-6-phosphate isomerase: pgi (M1K48_06010).
  UDP-glucose + D-Glucose 6-phosphate => alpha,alpha'-Trehalose 6-phosphate. UDP-glucose + alpha-D-Glucose 6-phosphate <=> UDP + alpha,alpha'-Trehalose 6-phosphate (R02737, EC 2.4.1.15). Catalysed by trehalose 6-phosphate synthase: M1K48_06795.
  alpha,alpha'-Trehalose 6-phosphate => alpha,alpha-Trehalose. alpha,alpha'-Trehalose 6-phosphate + H2O <=> alpha,alpha-Trehalose + Orthophosphate (R02778, EC 3.1.3.12). Catalysed by trehalose 6-phosphate phosphatase: otsB (M1K48_06785).
  Maltose => D-Glucose. Maltose + H2O <=> 2 D-Glucose (R00028, EC 3.2.1.20). Catalysed by alpha-glucosidase: M1K48_06730, M1K48_06735.
  Sucrose => D-Glucose + D-Fructose. Sucrose + H2O <=> D-Fructose + D-Glucose (R00801, EC 3.2.1.20). Catalysed by alpha-glucosidase: M1K48_06730, M1K48_06735.
  D-Fructose => D-Fructose 6-phosphate. ATP + D-Fructose <=> ADP + D-Fructose 6-phosphate (R00760, EC 2.7.1.4). Catalysed by fructokinase: M1K48_00245.

Compounds on the reference map, across all species:
UDP-glucose; D-Glucose; D-Fructose 6-phosphate; Sucrose; D-Glucose 6-phosphate; D-Fructose; D-Glucose 1-phosphate; Cellobiose; Maltose; Isomaltose; Starch; Dextran; GDP-glucose; ADP-glucose; CDP-glucose; beta-D-Glucose 1-phosphate; alpha,alpha'-Trehalose 6-phosphate; Amylose; Dextrin; Cellulose; beta-D-Glucoside; 1,3-beta-D-Glucan; Cyclomaltodextrin; alpha,alpha-Trehalose; alpha-D-Glucose 1,6-bisphosphate; Levanbiose; Cellodextrin; Maltodextrin; Sucrose 6'-phosphate; Maltose 6'-phosphate; (2,1-beta-D-Fructosyl)n; 6-Phospho-beta-D-glucosyl-(1,4)-D-glucose; 3-Ketosucrose; Levan; 1-alpha-D-[(1->4)-alpha-D-Glucosyl](n-1)-alpha-D-glucopyranoside; Sucrose 6-phosphate; alpha-Maltose 1-phosphate

Related pathways:
  Glycolysis / Gluconeogenesis; Amino sugar and nucleotide sugar metabolism
